Organism: Glycine max
Source: MapMan bin assignment (MapMan store resource 533)

Genes assigned to this bin (6):
LOC100817435, LOC100791879, LOC102663865, LOC102669790, LOC102666378, LOC102667517

MapMan bin: Chromatin organisation > post-translational histone modification > histone methylation > lysine methylation > class-I histone methyltransferase activities > PRC2 histone methylation complex > associated protein factors > histone H3 methylation reader (PWO)
Identifier: 12.3.1.1.2.1.2.6
Parent bin: Chromatin organisation > post-translational histone modification > histone methylation > lysine methylation > class-I histone methyltransferase activities > PRC2 histone methylation complex > associated protein factors
